CoA synthesis in Brachyspira aalborgi PC5099IV
Subsystem of AGORA2 Brachyspira aalborgi PC5099IV, a genome-scale metabolic model of Brachyspira aalborgi PC5099IV, version 2.01. It holds 8 reactions and 5 genes.

- apoprotein + CoA -> acyl carrier protein + H+ + adenosine 3,5-bismonophosphate(4-) in the cytosol. acyl-carrier protein synthase (EC 2.7.8.7), no gene assigned.
- 2-Dehydropantoate + H+ + NADPH <-> NADP+ + (R)-Pantoate in the cytosol. 2 dehydropantoate 2 reductase (EC 1.1.1.169), encoded by Brachyspira_aalborgi_PC5099IV__.RAST.CDS.2258.
- ATP + (R)-Pantothenate -> D-4-Phosphopantothenate + ADP + H+ in the cytosol. Pantothenate Kinase (EC 2.7.1.33), encoded by Brachyspira_aalborgi_PC5099IV__.RAST.CDS.1022.
- D-4-Phosphopantothenate + ATP + L-cysteine -> N-((R)-4-Phosphopantothenoyl)-L-cysteine + AMP + H+ + Diphosphate in the cytosol. Phosphopantothenate-Cysteine Ligase (EC 6.3.2.-, 6.3.2.5), encoded by Brachyspira_aalborgi_PC5099IV__.RAST.CDS.1182.
- N-((R)-4-Phosphopantothenoyl)-L-cysteine + H+ -> CO2 + Pantetheine 4-phosphate in the cytosol. Phosphopantothenoylcysteine Decarboxylase (EC 4.1.1.36), encoded by Brachyspira_aalborgi_PC5099IV__.RAST.CDS.1182 and Brachyspira_aalborgi_PC5099IV__.RAST.CDS.1182.
- ATP + H+ + Pantetheine 4-phosphate -> Dephospho-CoA + Diphosphate in the cytosol. Phosphopantetheine Adenylyltransferase (Ec 2.7.7.3), encoded by Brachyspira_aalborgi_PC5099IV__.RAST.CDS.1166.
- ATP + Dephospho-CoA -> ADP + CoA + H+ in the cytosol. Dephospho Coenzyme A Kinase (EC 2.7.1.24), encoded by Brachyspira_aalborgi_PC5099IV__.RAST.CDS.1469.
- D-4-Phosphopantothenate + CTP + L-cysteine -> N-((R)-4-Phosphopantothenoyl)-L-cysteine + CMP + H+ + Diphosphate in the cytosol. (R)-4-Phosphopantothenate:L-Cysteine Ligase Ec:6.3.2.5, encoded by Brachyspira_aalborgi_PC5099IV__.RAST.CDS.1182.